Glycolysis in Leptospira fainei serovar Hurstbridge str. BUT 6

Class: Carbohydrate degradation. Proteins placed by automatic annotation (unreviewed entries).

Sub-pathway: D-glyceraldehyde 3-phosphate and glycerone phosphate from D-glucose
Step 2 of 4: glucose-6-phosphate isomerase (EC 5.3.1.9). Genes: pgi (LEP1GSC058_2780, S3URX2)
  alpha-D-glucose 6-phosphate = beta-D-fructose 6-phosphate [RHEA:11816]
Step 3 of 4: 6-phosphofructokinase (EC 2.7.1.11); diphosphate--fructose-6-phosphate 1-phosphotransferase (EC 2.7.1.90). Genes: pfkA (LEP1GSC058_1035, S3VWV7)
  beta-D-fructose 6-phosphate + ATP = beta-D-fructose 1,6-bisphosphate + ADP + H(+) [RHEA:16109]
  beta-D-fructose 6-phosphate + diphosphate = beta-D-fructose 1,6-bisphosphate + phosphate + H(+) [RHEA:13613]

Sub-pathway: D-glyceraldehyde 3-phosphate from glycerone phosphate
Step 1 of 1: triose-phosphate isomerase (EC 5.3.1.1). Genes: tpiA (LEP1GSC058_0752, S3V5K5)
  D-glyceraldehyde 3-phosphate = dihydroxyacetone phosphate [RHEA:18585]

Sub-pathway: pyruvate from D-glyceraldehyde 3-phosphate
Step 2 of 5: phosphoglycerate kinase (EC 2.7.2.3). Genes: pgk (LEP1GSC058_0751, S3W6W1)
  (2R)-3-phosphoglycerate + ATP = (2R)-3-phospho-glyceroyl phosphate + ADP [RHEA:14801]
Step 3 of 5: phosphoglycerate mutase (2,3-diphosphoglycerate-dependent) (EC 5.4.2.11); phosphoglycerate mutase (2,3-diphosphoglycerate-independent) (EC 5.4.2.12). Genes: gpmI (LEP1GSC058_3045, S3UZB5)
  (2R)-2-phosphoglycerate = (2R)-3-phosphoglycerate [RHEA:15901]
Step 4 of 5: phosphopyruvate hydratase (EC 4.2.1.11). Genes: eno (LEP1GSC058_2133, S3W644)
  (2R)-2-phosphoglycerate = phosphoenolpyruvate + H2O [RHEA:10164]
Step 5 of 5: pyruvate kinase (EC 2.7.1.40). Genes: pyk_1 (LEP1GSC058_1091, S3UQQ7), pyk_2 (LEP1GSC058_1261, S3W8Q5)
  pyruvate + ATP = phosphoenolpyruvate + ADP + H(+) [RHEA:18157]
